A KEGG organism pathway
Organism: Apteryx rowi (Okarito brown kiwi) (Eukaryotes > Animals > Birds > Palaeognathae)
The steps and any description are KEGG's general ones. This genome's genes are matched to them by orthology.

## Genes
  DEFB1 (112965180): beta-defensin 1 [K23125]
  ABCA7 (112965609): ATP-binding cassette sub-family A member 7 [K05641]
  ABCA1 (112972308): ATP-binding cassette sub-family A member 1 [K05641]
  ABCA2 (112969754): ATP-binding cassette sub-family A member 2 [K05642]
  ABCA3 (112972556): ATP-binding cassette sub-family A member 3 [K05643]
  ABCA4 (112961886): retinal-specific ATP-binding cassette transporter [K05644]
  ABCA12 (112976826): ATP-binding cassette sub-family A member 12 [K05646]
  ABCA13 (112976646): ATP-binding cassette sub-family A member 13 [K05647]
  ABCA5 (112966926): ATP-binding cassette sub-family A member 5 isoform X1 [K05648]
  112966905: ATP-binding cassette sub-family A member 10-like [K05651]
  112966987: ATP-binding cassette sub-family A member 10-like [K05651]
  112961738: LOW QUALITY PROTEIN: antigen peptide transporter 2-like [K05654; EC 7.4.2.14]
  112961787: LOW QUALITY PROTEIN: antigen peptide transporter 2-like [K05654; EC 7.4.2.14]
  112963223: antigen peptide transporter 2-like [K05654; EC 7.4.2.14]
  ABCB8 (112965371): ATP-binding cassette sub-family B member 8, mitochondrial [K05655]
  ABCB9 (112962503): ATP-binding cassette sub-family B member 9 isoform X1 [K05656]
  ABCB10 (112969773): ATP-binding cassette sub-family B member 10, mitochondrial isoform X1 [K05657]
  112967010: multidrug resistance protein 1-like [K05658; EC 7.6.2.2]
  112967011: multidrug resistance protein 1-like [K05659; EC 7.6.2.2]
  ABCB5 (112971816): ATP-binding cassette sub-family B member 5 [K05660]
  ABCB6 (112972064): ATP-binding cassette sub-family B member 6, mitochondrial [K05661]
  ABCB7 (112975817): ATP-binding cassette sub-family B member 7, mitochondrial isoform X1 [K05662]
  ABCB11 (112974987): bile salt export pump isoform X1 [K05664]
  112971340: multidrug resistance-associated protein 1 [K05665; EC 7.6.2.3]
  ABCC2 (112964175): canalicular multispecific organic anion transporter 1 isoform X1 [K05666]
  ABCC4 (112965270): multidrug resistance-associated protein 4 isoform X1 [K05673]
  ABCC5 (112968516): multidrug resistance-associated protein 5 isoform X1 [K05668]
  112971329: multidrug resistance-associated protein 6-like [K05669]
  ABCC10 (112973397): multidrug resistance-associated protein 7 [K05674]
  ABCC12 (112962997): multidrug resistance-associated protein 9 [K05672]
  112971012: multidrug resistance-associated protein 1-like isoform X1 [K05670]
  CFTR (112965500): cystic fibrosis transmembrane conductance regulator [K05031; EC 5.6.1.6]
  ABCC8 (112972383): ATP-binding cassette sub-family C member 8 [K05032]
  ABCC9 (112966594): ATP-binding cassette sub-family C member 9 [K05033]
  ABCD3 (112961875): ATP-binding cassette sub-family D member 3 isoform X1 [K05677; EC 7.6.2.4]
  ABCD4 (112977931): ATP-binding cassette sub-family D member 4 isoform X1 [K05678; EC 7.6.2.8]
  ABCG1 (112968448): ATP-binding cassette sub-family G member 1 [K05679]
  ABCG4 (112967483): ATP-binding cassette sub-family G member 4 [K05680]
  112963884: ATP-binding cassette sub-family G member 2-like [K05681]
  ABCG2 (112965637): ATP-binding cassette sub-family G member 2 isoform X1 [K05681]
  ABCG5 (112969199): ATP-binding cassette sub-family G member 5 [K05683]
  ABCG8 (112969200): ATP-binding cassette sub-family G member 8 [K05684]

This pathway is ABC transporters - Apteryx rowi (Okarito brown kiwi).
KEGG pathway arow02010
Class: Environmental Information Processing > Membrane transport

The ATP-binding cassette (ABC) transporters form one of the largest known protein families, and are widespread in bacteria, archaea, and eukaryotes. They couple ATP hydrolysis to active transport of a wide variety of substrates such as ions, sugars, lipids, sterols, peptides, proteins, and drugs. The structure of a prokaryotic ABC transporter usually consists of three components; typically two integral membrane proteins each having six transmembrane segments, two peripheral proteins that bind and hydrolyze ATP, and a periplasmic (or lipoprotein) substrate-binding protein. Many of the genes for the three components form operons as in fact observed in many bacterial and archaeal genomes. On the other hand, in a typical eukaryotic ABC transporter, the membrane spanning protein and the ATP-binding protein are fused, forming a multi-domain protein with the membrane-spanning domain (MSD) and the nucleotide-binding domain (NBD).
